A KEGG organism pathway
Organism: Clupea harengus (Atlantic herring) (Eukaryotes > Animals > Fishes > other Teleostei)
The steps and any description are KEGG's general ones. This genome's genes are matched to them by orthology.

[Interactions and regulation (reference wiring, genes placed by orthology)]
- hgs binds tsg101a/105892642 [TSG101]/105892646 [TSG101].
- ppiaa/ppiab binds tnpo3.
- tnpo3 binds cpsf6/105891126 [CPSF6_7].
- cpsf6/105891126 [CPSF6_7] binds tnpo3.
- tnpo3 binds ppiaa/ppiab.
- ran binds xpo1b/xpo1a.
- aff4 binds cdk9, ccnt2a/ccnt2b and mllt1a/mllt3/116224565 [MLLT1_3].
- cdk9 phosphorylates nelfa/nelfb/nelfcd and supt4h1/supt5h.

[Genes]
- furinb (105900767): furin (paired basic amino acid cleaving enzyme) b [K01349; EC 3.4.21.75]
- furina (105908088): furin (paired basic amino acid cleaving enzyme) a [K01349; EC 3.4.21.75]
- cdk9 (105911122): cyclin-dependent kinase 9 isoform X1 [K02211; EC 2.7.11.22, 2.7.11.23]
- ppiaa (105907573): peptidyl-prolyl cis-trans isomerase A [K03767; EC 5.2.1.8]
- ppiab (122131817): peptidyl-prolyl cis-trans isomerase-like [K03767; EC 5.2.1.8]
- cxcr4b (105902667): C-X-C chemokine receptor type 4 [K04189]
- cxcr4a (105912404): C-X-C chemokine receptor type 4 [K04189]
- ep300a (105888738): E1A/CREB-binding protein [K04498; EC 2.3.1.48]
- crebbpa (105896882): E1A/CREB-binding protein [K04498; EC 2.3.1.48]
- ep300b (105897972): E1A/CREB-binding protein [K04498; EC 2.3.1.48]
- kat2a (105890804): histone acetyltransferase [K06062; EC 2.3.1.48]
- kat2b (105904702): histone acetyltransferase [K06062; EC 2.3.1.48]
- cd4-1 (105894549): T-cell surface glycoprotein CD4 [K06454]
- ran (105906005): GTP-binding nuclear protein Ran [K07936]
- ran (116225282): GTP-binding nuclear protein Ran [K07936]
- 105893691: peptidyl-prolyl cis-trans isomerase NIMA-interacting 1 [K09578; EC 5.2.1.8]
- pin1 (116219141): peptidyl-prolyl cis-trans isomerase NIMA-interacting 1 [K09578; EC 5.2.1.8]
- map1sa (105896426): microtubule-associated protein 1 [K10429]
- map1b (105905629): microtubule-associated protein 1 [K10429]
- map1sb (105906133): microtubule-associated protein 1 [K10429]
- map1aa (105908083): microtubule-associated protein 1 [K10429]
- smarcb1b (105893343): SWI/SNF-related matrix-associated actin-dependent regulator of chromatin subfamily B member 1 [K11648]
- hgs (122130870): hepatocyte growth factor-regulated tyrosine kinase substrate isoform X1 [K12182]
- 105892642: tumor susceptibility gene 101 protein-like isoform X2 [K12183]
- 105892646: tumor susceptibility gene 101 protein-like isoform X1 [K12183]
- tsg101a (105908808): tumor susceptibility 101a isoform X2 [K12183]
- 105899311: charged multivesicular body protein 4b [K12194]
- chmp6b (105893614): charged multivesicular body protein 6 [K12195]
- 105898699: charged multivesicular body protein 6 [K12195]
- 105898282: vacuolar protein sorting-associated protein 4B-like [K12196]
- 105908695: vacuolar protein sorting-associated protein 4B-like [K12196]
- vps4a (105910420): vacuolar protein sorting-associated protein 4A [K12196]
- 122131977: vacuolar protein sorting-associated protein 4B isoform X1 [K12196]
- pdcd6ip (105907716): programmed cell death 6-interacting protein isoform X1 [K12200]
- xpo1b (105893487): LOW QUALITY PROTEIN: exportin-1 [K14290]
- xpo1a (105895789): exportin-1 isoform X1 [K14290]
- nup153 (105905331): nuclear pore complex protein Nup153 isoform X1 [K14296]
- 105891126: cleavage and polyadenylation specificity factor subunit 6/7 [K14398]
- cpsf6 (105892357): cleavage and polyadenylation specificity factor subunit 6 isoform X1 [K14398]
- supt4h1 (105896067): transcription elongation factor SPT4 [K15171]
- supt5h (105900715): transcription elongation factor SPT5 [K15172]
- nelfa (105904552): negative elongation factor A [K15179]
- nelfb (105890048): negative elongation factor B [K15180]
- nelfcd (105904168): negative elongation factor C/D [K15181]
- aff4 (105900360): AF4/FMR2 family member 4 [K15185]
- mllt1a (105900850): YEATS domain-containing protein 1/3 [K15187]
- mllt3 (105912803): YEATS domain-containing protein 1/3 [K15187]
- 116224565: YEATS domain-containing protein 1/3 [K15187]
- ccnt2a (105899389): cyclin T [K15188]
- ccnt2b (105909210): cyclin T [K15188]
- tnpo3 (105904101): transportin-3 isoform X1 [K15436]
- zgc:162200 (105893632): protein bicaudal D homolog 2 [K18739]
- 105896686: protein bicaudal D homolog 1-like isoform X2 [K18739]
- bicd2b (105903411): protein bicaudal D homolog 2 isoform X2 [K18739]
- bicd1a (105905096): protein bicaudal D homolog 1 isoform X1 [K18739]
- psip1a (105904020): PC4 and SFRS1-interacting protein [K25057]
- serinc5 (105901138): serine incorporator 5 [K25655]
- serinc3 (105897874): serine incorporator 1 isoform X1 [K25661]
- fez1 (105900335): fasciculation and elongation protein zeta-1 isoform X2 [K25663]
- mdfic (105897516): MyoD family inhibitor domain-containing protein [K27688]

This pathway is Viral life cycle - HIV-1 - Clupea harengus (Atlantic herring).
KEGG pathway char03250
Class: Genetic Information Processing > Information processing in viruses
